One subsystem of phaeogem Fistulifera solaris, a genome-scale metabolic model of Fistulifera solaris: 3 reactions and 8 genes.

- N-formimino-L-glutamate + a tetrahydrofolate -> 5-formimidoyltetrahydrofolate + L-glutamate in the cytosol. 5-Formiminotetrahydrofolate:L-glutamate N-formiminotransferase, encoded by (FisN_7Hh021 and FisN_7Lh021) or (FisN_12Hh214 and FisN_12Lh214).
- 5-formimidoyltetrahydrofolate + 2 H+ <-> ammonium + a 5,10-methenyltetrahydrofolate in the cytosol. 5-Formiminotetrahydrofolate ammonia-lyase (cyclizing), encoded by (FisN_7Hh021 and FisN_7Lh021) or (FisN_12Hh214 and FisN_12Lh214).
- a 5,10-methenyltetrahydrofolate + H2O <-> an N10-formyltetrahydrofolate + H+ in the cytosol. methylenetetrahydrofolate dehydrogenase (NADP+) / methenyltetrahydrofolate cyclohydrolase / formyltetrahydrofolate synthetase, encoded by (FisN_13Lh315 and FisN_13Hh315) or (FisN_13Lh235 and FisN_13Hh235).

Genes: FisN_7Hh021, FisN_7Lh021, FisN_12Hh214, FisN_12Lh214, FisN_13Lh315, FisN_13Hh315, FisN_13Lh235, FisN_13Hh235

Subsystem: L-histidine degradation III